L-aspartate degradation II

Organism: Boechera stricta
Source: BstrictaCyc enzyme list, placed on PMN pathways by enzyme name (computationally predicted pathway/genome database)

Identifier: MALATE-ASPARTATE-SHUTTLE-PWY
Pathway class: Generation of Precursor Metabolites and Energy
Evidence in the reference record: computational

Summary (from the reference record of this pathway):
In this eukaryotic route of aspartate degradation, aspartate is converted to malate as part of the reversible malate-aspartate shuttle. This pathway spans the mitochondrial and cytoplasmic spaces, transferring reducing equivalents across the mitochondrial membrane. It is one of several shuttle mechanisms used to transfer electrons from cytosolic NADH produced by glycolysis into the mitochondrion, because NADH itself cannot cross the inner mitochondrial membrane. Inside the mitochondrion, NADH can be oxidized by the electron transport chain to produce ATP.

In the cytosolic reactions of this shuttle shown here, oxaloacetate produced by transamination of aspartate is reduced to malate by electrons from NADH. Malate is transported into the mitochondrial matrix via the malate-α-ketoglutarate carrier. There, malate is oxidized by NAD+ back to oxaloacetate, forming NADH. Mitochondrial oxaloacetate (which also does not readily cross the inner mitochondrial membrane) is transaminated to aspartate, which can be transported back to the cytosol via the glutamate-aspartate carrier. In the cytosol, oxaloacetate is regenerated by transamination of aspartate. Because this shuttle is reversible, electrons from NADH are brought into the mitochondrion when the NADH/NAD+ ratio is higher in the cytosol than in the mitochondrial matrix. The malate-aspartate shuttle yields approximately 3 molecules of ATP per molecule of cytosolic NADH [Voet04].

In mammals, this shuttle is found in liver, heart and kidney. The malate-aspartate shuttle may be present in fungi [PMID 14622413]. In plants, however, a malate/oxaloacetate shuttle has been described [PMID 14671011].

In another route of aspartate degradation in eukaryotes and prokaryotes, aspartate is converted to the corresponding keto acid, oxaloacetate (a TCA cycle I (prokaryotic) intermediate), by the transamination reaction shown here (see pathway L-aspartate degradation I). This reversible reaction also biosynthesizes aspartate (see pathway L-aspartate biosynthesis). In addition, aspartate is a precursor for many other compounds including lysine, threonine, methionine and NAD+ (see aspartate superpathway and pathway L-aspartate biosynthesis). In mammals and most land vertebrates, aspartate can also be degraded by entering the urea cycle at the point of citrulline, and is ultimately converted to fumarate (see pathway urea cycle). In prokaryotes, aspartate can be degraded to fumarate by aspartate ammonia-lyase (see pathway L-glutamate degradation II).

Reactions in order:
1. L-aspartate + 2-oxoglutarate <=> oxaloacetate + L-glutamate (EC 2.6.1.1; ASPAMINOTRANS-RXN)
   enzyme: aspartate transaminase, encoded by Bostr.15374s0002, Bostr.7867s1052, Bostr.24513s0133, Bostr.20055s0086, Bostr.15774s0308, Bostr.5022s0010, Bostr.13671s0212, Bostr.22157s0030, Bostr.22157s0055, Bostr.26527s0245, Bostr.1040s0007
2. oxaloacetate + NADH + H+ <=> (S)-malate + NAD+ (EC 1.1.1.37; MALATE-DEH-RXN)
   enzyme: malate dehydrogenase, encoded by Bostr.17540s0001, Bostr.18351s0444, Bostr.10064s0048, Bostr.13083s0038, Bostr.20055s0070, Bostr.18473s0219, Bostr.19427s0045, Bostr.26675s0313, Bostr.29827s0233, Bostr.13129s0026, Bostr.26833s0589, Bostr.26833s0419, Bostr.20129s0540, Bostr.3148s0138, Bostr.0124s0116

Genes (26): Bostr.15374s0002, Bostr.7867s1052, Bostr.24513s0133, Bostr.20055s0086, Bostr.15774s0308, Bostr.5022s0010, Bostr.13671s0212, Bostr.22157s0030, Bostr.22157s0055, Bostr.26527s0245, Bostr.1040s0007, Bostr.17540s0001, Bostr.18351s0444, Bostr.10064s0048, Bostr.13083s0038, Bostr.20055s0070, Bostr.18473s0219, Bostr.19427s0045, Bostr.26675s0313, Bostr.29827s0233, Bostr.13129s0026, Bostr.26833s0589, Bostr.26833s0419, Bostr.20129s0540, Bostr.3148s0138, Bostr.0124s0116
